MapMan bin: RNA processing > RNA modification > thiolation > CTU1-URM1 pathway > mercaptopyruvate sulfurtransferase (MST/RDH)
Species: Spirodela polyrhiza
Database: MapMan bin assignment (PLAZA 5.0)
Identifier: 16.5.5.1.1
Parent bin: RNA processing > RNA modification > thiolation > CTU1-URM1 pathway

Genes assigned to this bin (2):
- Spipo13G0051100
- Spipo5G0036100
